Regulon: Aqcoe3G003900 targets (part 1 of 4)
Species: Aquilegia coerulea
Database: PlantRegMap
Method: promoter scan with the factor's binding motif, no further support

Genes with the motif in their promoter (7968):
Aqcoe2G229800, Aqcoe2G362100, Aqcoe7G036200, Aqcoe3G234800, Aqcoe3G364200, Aqcoe1G033100, Aqcoe1G437200, Aqcoe6G178500, Aqcoe5G097300, Aqcoe3G079800, Aqcoe3G086000, Aqcoe7G431200, Aqcoe7G224000, Aqcoe1G005600, Aqcoe3G149700, Aqcoe5G416800, Aqcoe3G206500, Aqcoe3G103500, Aqcoe3G209200, Aqcoe3G091700, Aqcoe6G212500, Aqcoe6G320000, Aqcoe7G245600, Aqcoe2G407600, Aqcoe6G246000,
Aqcoe5G164100, Aqcoe1G082500, Aqcoe4G005600, Aqcoe3G163800, Aqcoe7G393800, Aqcoe7G290800, Aqcoe3G255100, Aqcoe5G312900, Aqcoe4G247900, Aqcoe3G106600, Aqcoe3G182200, Aqcoe1G321600, Aqcoe6G016000, Aqcoe7G393700, Aqcoe2G429800, Aqcoe1G372100, Aqcoe2G128300, Aqcoe6G206500, Aqcoe5G032000, Aqcoe2G415300, Aqcoe2G024000, Aqcoe4G144900, Aqcoe6G328100, Aqcoe1G089100, Aqcoe7G230200,
Aqcoe1G138300, Aqcoe3G133100, Aqcoe4G218200, Aqcoe3G290000, Aqcoe3G348800, Aqcoe7G302600, Aqcoe5G310300, Aqcoe2G024300, Aqcoe6G162600, Aqcoe3G136600, Aqcoe7G297700, Aqcoe5G474100, Aqcoe1G006300, Aqcoe2G014700, Aqcoe5G003700, Aqcoe3G017100, Aqcoe6G184500, Aqcoe5G415200, Aqcoe2G016000, Aqcoe6G045200, Aqcoe3G080500, Aqcoe6G315300, Aqcoe7G375100, Aqcoe1G066400, Aqcoe3G084700,
Aqcoe3G397600, Aqcoe5G354100, Aqcoe1G178200, Aqcoe6G112800, Aqcoe1G067200, Aqcoe4G276200, Aqcoe1G461600, Aqcoe2G383000, Aqcoe7G098200, Aqcoe3G204600, Aqcoe2G341800, Aqcoe3G269100, Aqcoe3G247400, Aqcoe2G029800, Aqcoe3G103300, Aqcoe7G064400, Aqcoe6G193600, Aqcoe1G220600, Aqcoe3G079500, Aqcoe3G393100, Aqcoe1G211500, Aqcoe2G036200, Aqcoe1G142400, Aqcoe1G008400, Aqcoe5G301100,
Aqcoe3G195000, Aqcoe7G066700, Aqcoe6G113200, Aqcoe7G049900, Aqcoe7G435900, Aqcoe3G422300, Aqcoe3G367000, Aqcoe5G197000, Aqcoe1G489400, Aqcoe3G257900, Aqcoe5G200100, Aqcoe2G176200, Aqcoe3G319600, Aqcoe3G068300, Aqcoe2G421700, Aqcoe3G116400, Aqcoe6G073900, Aqcoe3G057600, Aqcoe2G083600, Aqcoe1G404400, Aqcoe3G153200, Aqcoe5G067900, Aqcoe3G295800, Aqcoe3G117100, Aqcoe4G175100,
Aqcoe1G285700, Aqcoe3G184500, Aqcoe1G056600, Aqcoe2G122100, Aqcoe5G355400, Aqcoe5G419900, Aqcoe5G060000, Aqcoe4G113500, Aqcoe2G046200, Aqcoe2G247900, Aqcoe2G114100, Aqcoe5G072900, Aqcoe5G266700, Aqcoe4G197300, Aqcoe6G003600, Aqcoe1G428100, Aqcoe6G297700, Aqcoe5G208800, Aqcoe6G175400, Aqcoe7G017500, Aqcoe1G273800, Aqcoe1G127900, Aqcoe2G291000, Aqcoe3G258900, Aqcoe1G386500,
Aqcoe3G046500, Aqcoe3G022500, Aqcoe5G106900, Aqcoe3G220800, Aqcoe7G341200, Aqcoe5G230800, Aqcoe2G115600, Aqcoe6G120300, Aqcoe2G404500, Aqcoe1G479200, Aqcoe6G052900, Aqcoe1G371800, Aqcoe5G453800, Aqcoe7G243300, Aqcoe7G158300, Aqcoe6G277900, Aqcoe3G410100, Aqcoe6G096400, Aqcoe2G320100, Aqcoe7G253200, Aqcoe1G466900, Aqcoe6G098900, Aqcoe6G229700, Aqcoe7G005200, Aqcoe2G217900,
Aqcoe2G057100, Aqcoe7G186400, Aqcoe5G356500, Aqcoe2G336100, Aqcoe1G468600, Aqcoe7G000700, Aqcoe7G234700, Aqcoe1G230200, Aqcoe6G199400, Aqcoe2G157300, Aqcoe1G077400, Aqcoe2G317000, Aqcoe1G279000, Aqcoe3G190700, Aqcoe5G463100, Aqcoe2G004500, Aqcoe5G290500, Aqcoe7G030700, Aqcoe3G079300, Aqcoe1G351000, Aqcoe7G371400, Aqcoe4G304000, Aqcoe7G087800, Aqcoe6G197500, Aqcoe4G035800,
Aqcoe1G050400, Aqcoe1G281300, Aqcoe4G294500, Aqcoe6G046100, Aqcoe3G254500, Aqcoe7G431000, Aqcoe3G092000, Aqcoe2G232100, Aqcoe6G001900, Aqcoe4G224700, Aqcoe7G021500, Aqcoe3G361000, Aqcoe1G019300, Aqcoe2G438600, Aqcoe3G110000, Aqcoe7G254200, Aqcoe7G319800, Aqcoe3G359200, Aqcoe1G199400, Aqcoe1G487100, Aqcoe3G078100, Aqcoe5G143000, Aqcoe0082s0006, Aqcoe2G234500, Aqcoe7G431900,
Aqcoe5G197400, Aqcoe4G241500, Aqcoe1G234200, Aqcoe3G415600, Aqcoe1G118900, Aqcoe2G418800, Aqcoe3G039300, Aqcoe0131s0003, Aqcoe3G153800, Aqcoe7G098900, Aqcoe3G253800, Aqcoe1G204300, Aqcoe5G460100, Aqcoe7G442800, Aqcoe5G149800, Aqcoe5G378200, Aqcoe5G046700, Aqcoe3G381300, Aqcoe1G274000, Aqcoe5G043600, Aqcoe5G395900, Aqcoe7G244200, Aqcoe6G067600, Aqcoe2G092900, Aqcoe5G412300,
Aqcoe7G380700, Aqcoe5G074000, Aqcoe6G179000, Aqcoe4G288200, Aqcoe5G369700, Aqcoe5G273000, Aqcoe7G178400, Aqcoe7G372700, Aqcoe3G334900, Aqcoe2G293900, Aqcoe7G355800, Aqcoe1G379000, Aqcoe2G391200, Aqcoe5G374500, Aqcoe1G087300, Aqcoe7G425400, Aqcoe2G257600, Aqcoe3G209700, Aqcoe1G138000, Aqcoe7G142900, Aqcoe7G285500, Aqcoe3G280100, Aqcoe1G221700, Aqcoe5G279000, Aqcoe7G359000,
Aqcoe6G071400, Aqcoe3G256400, Aqcoe1G380500, Aqcoe2G227100, Aqcoe2G403300, Aqcoe6G256600, Aqcoe3G253000, Aqcoe2G362400, Aqcoe3G017800, Aqcoe6G066900, Aqcoe6G120000, Aqcoe2G385000, Aqcoe1G360600, Aqcoe3G074900, Aqcoe5G339800, Aqcoe2G404700, Aqcoe3G280900, Aqcoe7G414400, Aqcoe7G079800, Aqcoe2G396700, Aqcoe5G467800, Aqcoe4G210400, Aqcoe3G190200, Aqcoe7G050900, Aqcoe6G142900,
Aqcoe3G053300, Aqcoe1G123200, Aqcoe1G309300, Aqcoe6G295600, Aqcoe3G193800, Aqcoe3G386000, Aqcoe7G098500, Aqcoe7G223600, Aqcoe2G178300, Aqcoe5G164500, Aqcoe2G279600, Aqcoe2G181800, Aqcoe3G179900, Aqcoe0018s0011, Aqcoe5G346200, Aqcoe4G008800, Aqcoe7G371000, Aqcoe1G330600, Aqcoe1G277300, Aqcoe3G399500, Aqcoe7G173500, Aqcoe1G126900, Aqcoe2G425500, Aqcoe3G409600, Aqcoe1G496200,
Aqcoe7G258600, Aqcoe4G202600, Aqcoe7G366900, Aqcoe3G334000, Aqcoe2G385900, Aqcoe3G215600, Aqcoe0115s0003, Aqcoe2G027200, Aqcoe7G107300, Aqcoe6G093300, Aqcoe7G411200, Aqcoe5G103200, Aqcoe1G060600, Aqcoe3G242300, Aqcoe5G192400, Aqcoe4G129900, Aqcoe2G187300, Aqcoe1G170100, Aqcoe1G253100, Aqcoe5G234900, Aqcoe5G406000, Aqcoe5G256200, Aqcoe1G058400, Aqcoe4G083300, Aqcoe5G239600,
Aqcoe1G473000, Aqcoe3G049700, Aqcoe4G188100, Aqcoe6G068900, Aqcoe1G443300, Aqcoe5G440300, Aqcoe4G198600, Aqcoe3G237100, Aqcoe5G210700, Aqcoe1G275000, Aqcoe1G420200, Aqcoe1G001400, Aqcoe6G088900, Aqcoe6G016700, Aqcoe3G191200, Aqcoe2G338900, Aqcoe5G198300, Aqcoe3G317700, Aqcoe4G048000, Aqcoe1G495600, Aqcoe1G252800, Aqcoe1G239200, Aqcoe3G221100, Aqcoe1G125400, Aqcoe5G380500,
Aqcoe4G046200, Aqcoe2G033500, Aqcoe7G425300, Aqcoe2G013100, Aqcoe1G062300, Aqcoe7G355300, Aqcoe5G448200, Aqcoe1G485400, Aqcoe7G226500, Aqcoe5G438000, Aqcoe3G065400, Aqcoe1G417900, Aqcoe3G338700, Aqcoe1G434700, Aqcoe5G109100, Aqcoe1G281400, Aqcoe1G210200, Aqcoe2G101900, Aqcoe6G188700, Aqcoe4G036100, Aqcoe7G303200, Aqcoe7G346900, Aqcoe6G286300, Aqcoe6G075000, Aqcoe2G063400,
Aqcoe3G285200, Aqcoe2G255000, Aqcoe1G045200, Aqcoe5G087400, Aqcoe1G220300, Aqcoe7G293700, Aqcoe1G263100, Aqcoe3G207300, Aqcoe3G396700, Aqcoe2G212800, Aqcoe4G200100, Aqcoe4G307700, Aqcoe3G357800, Aqcoe3G294100, Aqcoe1G020000, Aqcoe6G058500, Aqcoe7G023400, Aqcoe6G251300, Aqcoe3G062400, Aqcoe1G245300, Aqcoe7G083300, Aqcoe5G190400, Aqcoe4G303800, Aqcoe7G170400, Aqcoe3G439000,
Aqcoe2G111600, Aqcoe3G402900, Aqcoe5G379400, Aqcoe2G296900, Aqcoe1G033900, Aqcoe2G194900, Aqcoe1G071600, Aqcoe4G229700, Aqcoe3G152800, Aqcoe6G122700, Aqcoe4G140600, Aqcoe7G343000, Aqcoe6G213900, Aqcoe5G048000, Aqcoe1G091500, Aqcoe3G174000, Aqcoe1G416400, Aqcoe5G041600, Aqcoe1G438500, Aqcoe7G280300, Aqcoe3G137800, Aqcoe7G196500, Aqcoe1G223600, Aqcoe1G326100, Aqcoe2G036900,
Aqcoe5G251300, Aqcoe5G333300, Aqcoe7G374800, Aqcoe6G085500, Aqcoe2G413600, Aqcoe5G214300, Aqcoe2G014900, Aqcoe1G137200, Aqcoe6G157500, Aqcoe4G015300, Aqcoe1G062400, Aqcoe1G482100, Aqcoe6G079600, Aqcoe1G470400, Aqcoe1G178700, Aqcoe1G075800, Aqcoe5G265700, Aqcoe6G281900, Aqcoe3G000600, Aqcoe6G054500, Aqcoe1G270900, Aqcoe2G193500, Aqcoe7G087700, Aqcoe6G221400, Aqcoe4G097000,
Aqcoe2G008500, Aqcoe1G048600, Aqcoe2G075300, Aqcoe3G000200, Aqcoe1G492900, Aqcoe2G375000, Aqcoe5G205900, Aqcoe7G268500, Aqcoe4G113900, Aqcoe2G201100, Aqcoe1G044600, Aqcoe6G228200, Aqcoe5G338400, Aqcoe5G213100, Aqcoe4G262700, Aqcoe1G172100, Aqcoe4G142000, Aqcoe7G100900, Aqcoe1G469800, Aqcoe3G313200, Aqcoe7G069300, Aqcoe2G055200, Aqcoe4G286800, Aqcoe6G132600, Aqcoe4G296200,
Aqcoe1G060700, Aqcoe4G296700, Aqcoe7G018600, Aqcoe7G021000, Aqcoe5G202000, Aqcoe2G037400, Aqcoe3G316000, Aqcoe1G313200, Aqcoe1G142800, Aqcoe7G042600, Aqcoe7G190800, Aqcoe1G008000, Aqcoe5G292000, Aqcoe6G146200, Aqcoe5G341800, Aqcoe7G004200, Aqcoe1G314700, Aqcoe5G266500, Aqcoe4G294000, Aqcoe3G286400, Aqcoe6G053500, Aqcoe5G357900, Aqcoe2G335000, Aqcoe5G428400, Aqcoe1G296100,
Aqcoe5G302200, Aqcoe3G102100, Aqcoe4G062300, Aqcoe3G039000, Aqcoe5G466600, Aqcoe6G293000, Aqcoe5G406400, Aqcoe3G352900, Aqcoe6G077700, Aqcoe5G344900, Aqcoe5G190500, Aqcoe5G405400, Aqcoe4G076300, Aqcoe1G351300, Aqcoe7G235400, Aqcoe4G056900, Aqcoe6G089800, Aqcoe7G144300, Aqcoe4G178200, Aqcoe6G045800, Aqcoe1G443800, Aqcoe5G297700, Aqcoe4G072300, Aqcoe3G281500, Aqcoe6G135800,
Aqcoe6G001600, Aqcoe5G108300, Aqcoe2G272000, Aqcoe5G446600, Aqcoe6G241800, Aqcoe7G044800, Aqcoe2G438800, Aqcoe6G053400, Aqcoe2G065600, Aqcoe3G099400, Aqcoe7G021800, Aqcoe5G332100, Aqcoe1G447500, Aqcoe5G426100, Aqcoe3G102600, Aqcoe1G273400, Aqcoe3G205100, Aqcoe6G032800, Aqcoe6G017600, Aqcoe5G286900, Aqcoe3G042900, Aqcoe5G097100, Aqcoe5G461200, Aqcoe1G130800, Aqcoe3G010500,
Aqcoe2G070200, Aqcoe3G353000, Aqcoe7G274300, Aqcoe6G293200, Aqcoe1G432100, Aqcoe3G184300, Aqcoe2G265900, Aqcoe5G374900, Aqcoe7G309000, Aqcoe3G113000, Aqcoe4G237900, Aqcoe5G092700, Aqcoe7G283600, Aqcoe0536s0001, Aqcoe4G040900, Aqcoe3G011900, Aqcoe4G195900, Aqcoe3G383600, Aqcoe5G024400, Aqcoe1G187300, Aqcoe1G132000, Aqcoe6G091400, Aqcoe3G209400, Aqcoe4G038800, Aqcoe5G021200,
Aqcoe6G205200, Aqcoe3G257700, Aqcoe4G208700, Aqcoe7G315200, Aqcoe6G118900, Aqcoe2G258200, Aqcoe2G363100, Aqcoe4G258000, Aqcoe1G118100, Aqcoe5G151400, Aqcoe3G040400, Aqcoe2G423700, Aqcoe1G026800, Aqcoe2G332300, Aqcoe3G340200, Aqcoe2G400700, Aqcoe2G129900, Aqcoe2G119600, Aqcoe6G123900, Aqcoe3G052600, Aqcoe3G050900, Aqcoe3G005600, Aqcoe1G069700, Aqcoe1G336400, Aqcoe6G261100,
Aqcoe7G017100, Aqcoe2G304700, Aqcoe7G023300, Aqcoe7G125900, Aqcoe1G086600, Aqcoe5G091800, Aqcoe4G165100, Aqcoe5G156300, Aqcoe4G190400, Aqcoe1G403500, Aqcoe2G300300, Aqcoe5G379300, Aqcoe5G100500, Aqcoe2G229900, Aqcoe3G093500, Aqcoe6G194700, Aqcoe3G216200, Aqcoe5G003300, Aqcoe3G366900, Aqcoe6G140800, Aqcoe4G065500, Aqcoe5G474800, Aqcoe6G127100, Aqcoe5G284000, Aqcoe6G286000,
Aqcoe6G196000, Aqcoe1G135100, Aqcoe5G168100, Aqcoe0024s0005, Aqcoe6G213000, Aqcoe3G346400, Aqcoe3G137600, Aqcoe7G337400, Aqcoe1G296000, Aqcoe4G107900, Aqcoe5G014200, Aqcoe1G033400, Aqcoe5G093200, Aqcoe1G334400, Aqcoe6G321600, Aqcoe3G123500, Aqcoe6G018600, Aqcoe6G002500, Aqcoe1G364400, Aqcoe1G494200, Aqcoe5G215000, Aqcoe6G202800, Aqcoe2G272400, Aqcoe1G321300, Aqcoe2G361400,
Aqcoe5G059500, Aqcoe5G018200, Aqcoe2G279900, Aqcoe6G001700, Aqcoe5G317300, Aqcoe1G388300, Aqcoe5G376700, Aqcoe3G301000, Aqcoe3G296800, Aqcoe7G279100, Aqcoe2G388600, Aqcoe1G394300, Aqcoe3G292400, Aqcoe6G089600, Aqcoe1G500800, Aqcoe5G415800, Aqcoe5G118300, Aqcoe1G384200, Aqcoe3G350400, Aqcoe7G145300, Aqcoe3G296200, Aqcoe2G367500, Aqcoe5G410400, Aqcoe3G185100, Aqcoe2G297300,
Aqcoe7G347500, Aqcoe5G266300, Aqcoe4G101900, Aqcoe3G168300, Aqcoe5G320500, Aqcoe1G357500, Aqcoe2G344700, Aqcoe2G419900, Aqcoe1G322800, Aqcoe3G275300, Aqcoe2G186500, Aqcoe6G108500, Aqcoe3G266400, Aqcoe7G260700, Aqcoe3G277200, Aqcoe2G377800, Aqcoe5G376200, Aqcoe2G245700, Aqcoe7G003300, Aqcoe2G404800, Aqcoe2G020900, Aqcoe2G100400, Aqcoe3G352600, Aqcoe2G002000, Aqcoe7G364100,
Aqcoe4G138000, Aqcoe6G175000, Aqcoe5G442100, Aqcoe1G206600, Aqcoe2G436600, Aqcoe6G083700, Aqcoe5G448400, Aqcoe6G146600, Aqcoe7G109500, Aqcoe1G142900, Aqcoe5G324600, Aqcoe3G194900, Aqcoe5G387500, Aqcoe7G087500, Aqcoe3G321800, Aqcoe7G263500, Aqcoe3G430600, Aqcoe7G066800, Aqcoe1G261200, Aqcoe4G029700, Aqcoe5G369000, Aqcoe5G186500, Aqcoe6G163300, Aqcoe3G356600, Aqcoe5G123700,
Aqcoe4G071500, Aqcoe5G359500, Aqcoe3G159800, Aqcoe2G390500, Aqcoe1G157200, Aqcoe1G020500, Aqcoe4G126100, Aqcoe7G249000, Aqcoe2G322800, Aqcoe6G117900, Aqcoe7G122400, Aqcoe5G127700, Aqcoe3G419200, Aqcoe2G434700, Aqcoe1G243300, Aqcoe2G395600, Aqcoe4G210100, Aqcoe1G228000, Aqcoe3G398900, Aqcoe3G077600, Aqcoe2G033300, Aqcoe6G258200, Aqcoe6G185600, Aqcoe7G121200, Aqcoe3G319300,
Aqcoe4G076700, Aqcoe4G131200, Aqcoe7G108200, Aqcoe3G379700, Aqcoe1G103900, Aqcoe2G083700, Aqcoe3G007500, Aqcoe6G031200, Aqcoe2G302000, Aqcoe6G236300, Aqcoe7G429800, Aqcoe1G183500, Aqcoe2G219200, Aqcoe5G063600, Aqcoe7G444100, Aqcoe4G159100, Aqcoe2G292600, Aqcoe1G075100, Aqcoe3G249700, Aqcoe4G029500, Aqcoe5G296300, Aqcoe1G192500, Aqcoe7G375600, Aqcoe5G076300, Aqcoe3G253700,
Aqcoe3G400900, Aqcoe5G449600, Aqcoe5G014900, Aqcoe2G131900, Aqcoe5G315500, Aqcoe1G447400, Aqcoe3G046600, Aqcoe6G026000, Aqcoe1G156500, Aqcoe7G428100, Aqcoe1G028400, Aqcoe2G158600, Aqcoe6G063300, Aqcoe2G037100, Aqcoe2G305300, Aqcoe3G235800, Aqcoe5G042500, Aqcoe2G330800, Aqcoe7G133000, Aqcoe7G071600, Aqcoe5G381100, Aqcoe1G086500, Aqcoe2G213900, Aqcoe5G068600, Aqcoe1G114900,
Aqcoe4G136900, Aqcoe7G316500, Aqcoe3G274500, Aqcoe2G329400, Aqcoe2G079200, Aqcoe1G141600, Aqcoe7G351400, Aqcoe1G302300, Aqcoe6G016900, Aqcoe5G326100, Aqcoe6G250900, Aqcoe7G326300, Aqcoe4G055200, Aqcoe5G438200, Aqcoe1G153400, Aqcoe7G100600, Aqcoe5G170200, Aqcoe5G378300, Aqcoe4G031700, Aqcoe1G107300, Aqcoe1G112700, Aqcoe2G408900, Aqcoe7G158000, Aqcoe3G164300, Aqcoe1G466600,
Aqcoe3G166900, Aqcoe1G373400, Aqcoe5G467500, Aqcoe1G230600, Aqcoe1G170900, Aqcoe7G433400, Aqcoe5G010000, Aqcoe6G243400, Aqcoe6G061000, Aqcoe3G237200, Aqcoe4G018200, Aqcoe1G475700, Aqcoe4G296300, Aqcoe3G041400, Aqcoe2G405000, Aqcoe2G061400, Aqcoe3G310900, Aqcoe4G182800, Aqcoe2G294900, Aqcoe5G183700, Aqcoe7G088500, Aqcoe5G137000, Aqcoe5G360300, Aqcoe5G029400, Aqcoe2G188200,
Aqcoe6G305000, Aqcoe3G200200, Aqcoe3G102700, Aqcoe2G121000, Aqcoe7G067000, Aqcoe3G395400, Aqcoe6G007200, Aqcoe1G033700, Aqcoe1G314800, Aqcoe2G178400, Aqcoe1G017000, Aqcoe1G300100, Aqcoe1G393500, Aqcoe2G160100, Aqcoe1G391200, Aqcoe4G171000, Aqcoe7G225900, Aqcoe3G079600, Aqcoe3G121100, Aqcoe2G310300, Aqcoe2G321100, Aqcoe6G040000, Aqcoe4G068300, Aqcoe3G088600, Aqcoe5G177900,
Aqcoe7G245700, Aqcoe5G086700, Aqcoe3G210900, Aqcoe4G166300, Aqcoe1G247200, Aqcoe6G189600, Aqcoe3G326100, Aqcoe1G470100, Aqcoe6G093600, Aqcoe6G241300, Aqcoe1G481800, Aqcoe1G430200, Aqcoe2G246600, Aqcoe3G013300, Aqcoe5G442400, Aqcoe5G105300, Aqcoe1G195700, Aqcoe2G375800, Aqcoe6G314300, Aqcoe1G354500, Aqcoe5G214900, Aqcoe7G235600, Aqcoe7G316100, Aqcoe7G380300, Aqcoe5G288300,
Aqcoe4G093400, Aqcoe4G145000, Aqcoe2G402300, Aqcoe2G328600, Aqcoe6G321800, Aqcoe7G273000, Aqcoe6G115300, Aqcoe6G313600, Aqcoe3G418900, Aqcoe7G402300, Aqcoe7G151700, Aqcoe2G322900, Aqcoe0127s0002, Aqcoe3G411700, Aqcoe1G144400, Aqcoe2G008100, Aqcoe5G166500, Aqcoe2G362200, Aqcoe2G360200, Aqcoe1G346400, Aqcoe3G041600, Aqcoe4G026100, Aqcoe0017s0001, Aqcoe2G399500, Aqcoe4G304900,
Aqcoe4G178900, Aqcoe5G199900, Aqcoe3G057000, Aqcoe1G315900, Aqcoe6G041300, Aqcoe1G086700, Aqcoe5G196400, Aqcoe3G154400, Aqcoe6G278700, Aqcoe6G258100, Aqcoe7G216800, Aqcoe4G068700, Aqcoe7G090900, Aqcoe4G204900, Aqcoe3G186100, Aqcoe6G264200, Aqcoe1G181400, Aqcoe6G063100, Aqcoe5G463000, Aqcoe5G243100, Aqcoe4G292900, Aqcoe6G233900, Aqcoe5G070200, Aqcoe5G216100, Aqcoe2G255200,
Aqcoe1G446000, Aqcoe1G423500, Aqcoe4G205400, Aqcoe2G167700, Aqcoe2G332000, Aqcoe5G199700, Aqcoe2G276100, Aqcoe7G155000, Aqcoe5G088300, Aqcoe1G192000, Aqcoe5G016500, Aqcoe6G074600, Aqcoe2G380100, Aqcoe6G143100, Aqcoe1G012800, Aqcoe1G368400, Aqcoe2G332800, Aqcoe1G329700, Aqcoe3G039100, Aqcoe1G103700, Aqcoe4G127400, Aqcoe4G235700, Aqcoe1G080400, Aqcoe1G112400, Aqcoe3G348200,
Aqcoe1G130100, Aqcoe3G338900, Aqcoe1G303800, Aqcoe1G219300, Aqcoe7G300700, Aqcoe5G128600, Aqcoe1G322300, Aqcoe5G180100, Aqcoe2G390800, Aqcoe4G006900, Aqcoe2G423000, Aqcoe2G406400, Aqcoe2G215100, Aqcoe5G010800, Aqcoe2G031000, Aqcoe7G125700, Aqcoe7G295900, Aqcoe4G113300, Aqcoe6G235800, Aqcoe7G070100, Aqcoe2G363600, Aqcoe2G070900, Aqcoe7G405900, Aqcoe2G012000, Aqcoe7G333900,
Aqcoe6G225300, Aqcoe4G020000, Aqcoe2G206500, Aqcoe3G430900, Aqcoe3G156300, Aqcoe1G439800, Aqcoe3G074800, Aqcoe5G475600, Aqcoe4G253800, Aqcoe2G238700, Aqcoe4G151500, Aqcoe2G026100, Aqcoe7G154600, Aqcoe1G443500, Aqcoe7G122600, Aqcoe6G259400, Aqcoe2G091600, Aqcoe7G083400, Aqcoe0056s0005, Aqcoe2G052100, Aqcoe7G071200, Aqcoe5G224200, Aqcoe3G395500, Aqcoe5G128500, Aqcoe3G215400,
Aqcoe1G265800, Aqcoe7G137600, Aqcoe5G044800, Aqcoe1G131800, Aqcoe3G408100, Aqcoe7G046000, Aqcoe2G045800, Aqcoe5G400000, Aqcoe5G105800, Aqcoe5G266000, Aqcoe3G324500, Aqcoe7G146800, Aqcoe5G104000, Aqcoe7G261700, Aqcoe7G286900, Aqcoe1G423900, Aqcoe4G039200, Aqcoe3G051000, Aqcoe1G175700, Aqcoe3G346500, Aqcoe6G162100, Aqcoe1G309200, Aqcoe4G043200, Aqcoe1G033000, Aqcoe5G092300,
Aqcoe5G444700, Aqcoe1G367700, Aqcoe7G443600, Aqcoe2G101600, Aqcoe5G142100, Aqcoe5G398800, Aqcoe3G086700, Aqcoe7G026000, Aqcoe7G225000, Aqcoe5G333400, Aqcoe6G021300, Aqcoe7G375300, Aqcoe5G121300, Aqcoe4G218000, Aqcoe5G447900, Aqcoe7G354300, Aqcoe7G078900, Aqcoe5G145700, Aqcoe5G458700, Aqcoe7G435300, Aqcoe6G165500, Aqcoe7G213200, Aqcoe1G430600, Aqcoe3G074400, Aqcoe5G249400,
Aqcoe6G276600, Aqcoe2G015200, Aqcoe6G255000, Aqcoe3G359400, Aqcoe1G447900, Aqcoe5G115900, Aqcoe7G220200, Aqcoe4G050600, Aqcoe1G421200, Aqcoe1G103600, Aqcoe1G131400, Aqcoe7G377900, Aqcoe5G015400, Aqcoe5G455900, Aqcoe5G353000, Aqcoe3G059500, Aqcoe3G437400, Aqcoe5G367200, Aqcoe1G483600, Aqcoe1G044500, Aqcoe6G246600, Aqcoe5G439800, Aqcoe0919s0001, Aqcoe7G293000, Aqcoe5G436900,
Aqcoe5G344200, Aqcoe2G032500, Aqcoe5G261300, Aqcoe1G219900, Aqcoe7G376400, Aqcoe2G145800, Aqcoe7G101600, Aqcoe1G070600, Aqcoe7G245800, Aqcoe5G464400, Aqcoe2G429700, Aqcoe5G140400, Aqcoe2G001800, Aqcoe2G099100, Aqcoe2G244300, Aqcoe7G436400, Aqcoe4G147300, Aqcoe6G145500, Aqcoe6G089400, Aqcoe5G155300, Aqcoe1G501800, Aqcoe7G396300, Aqcoe6G096600, Aqcoe7G292300, Aqcoe7G075100,
Aqcoe7G237900, Aqcoe2G096400, Aqcoe3G361400, Aqcoe1G071500, Aqcoe3G042200, Aqcoe2G161200, Aqcoe7G277300, Aqcoe5G361800, Aqcoe0090s0001, Aqcoe3G258000, Aqcoe5G182600, Aqcoe6G043600, Aqcoe3G397900, Aqcoe2G434800, Aqcoe7G054200, Aqcoe5G359900, Aqcoe1G369800, Aqcoe1G495700, Aqcoe7G388100, Aqcoe4G017100, Aqcoe1G004600, Aqcoe1G411900, Aqcoe1G235400, Aqcoe1G273900, Aqcoe3G029500,
Aqcoe1G313400, Aqcoe4G150000, Aqcoe1G169600, Aqcoe5G134000, Aqcoe5G089100, Aqcoe4G297700, Aqcoe2G220400, Aqcoe6G203700, Aqcoe1G107600, Aqcoe6G083800, Aqcoe4G085700, Aqcoe1G102900, Aqcoe2G237400, Aqcoe7G357900, Aqcoe3G365700, Aqcoe5G313500, Aqcoe4G155800, Aqcoe7G143500, Aqcoe7G179100, Aqcoe3G277300, Aqcoe2G291400, Aqcoe5G088800, Aqcoe1G139400, Aqcoe5G112700, Aqcoe1G372800,
Aqcoe4G222300, Aqcoe1G391600, Aqcoe1G334000, Aqcoe3G124300, Aqcoe5G308400, Aqcoe4G035700, Aqcoe2G005300, Aqcoe2G047400, Aqcoe6G156800, Aqcoe5G187800, Aqcoe7G150600, Aqcoe4G093200, Aqcoe3G326300, Aqcoe2G002700, Aqcoe5G006400, Aqcoe1G394000, Aqcoe5G024700, Aqcoe5G263700, Aqcoe3G098700, Aqcoe6G268200, Aqcoe6G318700, Aqcoe0024s0004, Aqcoe6G253400, Aqcoe1G094300, Aqcoe7G338200,
Aqcoe4G308200, Aqcoe5G119300, Aqcoe4G290400, Aqcoe5G118600, Aqcoe4G231700, Aqcoe1G446100, Aqcoe1G118200, Aqcoe5G127800, Aqcoe6G297800, Aqcoe2G257800, Aqcoe2G042400, Aqcoe3G037900, Aqcoe5G273100, Aqcoe1G437000, Aqcoe6G146000, Aqcoe2G376000, Aqcoe4G066900, Aqcoe5G472300, Aqcoe3G096400, Aqcoe6G213300, Aqcoe1G240000, Aqcoe5G455000, Aqcoe5G103700, Aqcoe1G273600, Aqcoe6G085700,
Aqcoe5G161900, Aqcoe3G058700, Aqcoe5G295100, Aqcoe2G070500, Aqcoe5G229300, Aqcoe5G302900, Aqcoe5G072400, Aqcoe1G234600, Aqcoe2G407400, Aqcoe4G160500, Aqcoe7G127500, Aqcoe7G083700, Aqcoe0009s0026, Aqcoe0033s0002, Aqcoe7G078300, Aqcoe3G326000, Aqcoe5G462000, Aqcoe2G037500, Aqcoe4G191100, Aqcoe2G276000, Aqcoe7G034000, Aqcoe1G343000, Aqcoe5G467900, Aqcoe5G430000, Aqcoe1G352400,
Aqcoe5G439300, Aqcoe1G316400, Aqcoe4G013900, Aqcoe6G304600, Aqcoe1G227600, Aqcoe7G261500, Aqcoe4G069400, Aqcoe1G146300, Aqcoe6G040900, Aqcoe5G468900, Aqcoe2G406900, Aqcoe5G195900, Aqcoe1G455600, Aqcoe5G049600, Aqcoe5G244000, Aqcoe1G255200, Aqcoe1G301200, Aqcoe0139s0001, Aqcoe1G110200, Aqcoe3G305200, Aqcoe7G339900, Aqcoe3G188400, Aqcoe4G125500, Aqcoe1G049400, Aqcoe1G434500,
Aqcoe2G350000, Aqcoe6G057300, Aqcoe1G385600, Aqcoe3G071300, Aqcoe2G265700, Aqcoe3G410500, Aqcoe5G447500, Aqcoe1G303300, Aqcoe4G051700, Aqcoe2G183400, Aqcoe2G001000, Aqcoe4G034100, Aqcoe2G430300, Aqcoe1G442300, Aqcoe6G028600, Aqcoe6G083300, Aqcoe3G310500, Aqcoe3G349100, Aqcoe5G471900, Aqcoe1G362500, Aqcoe1G342400, Aqcoe7G271100, Aqcoe1G040700, Aqcoe4G133500, Aqcoe5G234800,
Aqcoe1G165800, Aqcoe3G420700, Aqcoe3G293000, Aqcoe5G432100, Aqcoe4G235000, Aqcoe2G088000, Aqcoe1G390700, Aqcoe5G383300, Aqcoe7G154300, Aqcoe7G209700, Aqcoe1G265700, Aqcoe3G109200, Aqcoe3G440800, Aqcoe3G416700, Aqcoe1G051000, Aqcoe1G183700, Aqcoe2G436200, Aqcoe6G014600, Aqcoe1G490800, Aqcoe4G170500, Aqcoe2G058000, Aqcoe7G179700, Aqcoe7G362400, Aqcoe1G457600, Aqcoe4G298400,
Aqcoe1G205500, Aqcoe5G020400, Aqcoe7G137300, Aqcoe1G278200, Aqcoe6G019100, Aqcoe3G421200, Aqcoe4G241200, Aqcoe3G428700, Aqcoe3G397400, Aqcoe5G147800, Aqcoe5G261600, Aqcoe3G187600, Aqcoe4G205900, Aqcoe1G409800, Aqcoe2G162400, Aqcoe6G134200, Aqcoe5G280000, Aqcoe5G282100, Aqcoe4G091900, Aqcoe5G164800, Aqcoe3G230200, Aqcoe6G115700, Aqcoe1G070700, Aqcoe3G263000, Aqcoe6G144500,
Aqcoe1G143700, Aqcoe5G221900, Aqcoe3G263400, Aqcoe1G177200, Aqcoe3G272100, Aqcoe5G411700, Aqcoe7G265200, Aqcoe4G133900, Aqcoe7G252300, Aqcoe4G030800, Aqcoe3G183200, Aqcoe4G123700, Aqcoe7G424700, Aqcoe3G363900, Aqcoe4G185400, Aqcoe5G113800, Aqcoe6G276700, Aqcoe2G076100, Aqcoe0392s0001, Aqcoe2G405200, Aqcoe7G171100, Aqcoe3G105300, Aqcoe7G295700, Aqcoe5G241300, Aqcoe1G004200,
Aqcoe1G011200, Aqcoe6G285300, Aqcoe5G167000, Aqcoe5G265000, Aqcoe2G386800, Aqcoe5G040100, Aqcoe1G240500, Aqcoe3G059900, Aqcoe5G087300, Aqcoe1G310400, Aqcoe5G346500, Aqcoe3G117900, Aqcoe7G064100, Aqcoe5G434000, Aqcoe7G018700, Aqcoe3G055900, Aqcoe1G500000, Aqcoe3G129000, Aqcoe3G304000, Aqcoe2G004000, Aqcoe5G083700, Aqcoe5G133600, Aqcoe3G304600, Aqcoe1G371600, Aqcoe7G003200,
Aqcoe3G072500, Aqcoe2G117800, Aqcoe3G186200, Aqcoe7G072600, Aqcoe2G279300, Aqcoe3G080600, Aqcoe4G044200, Aqcoe3G037600, Aqcoe5G282000, Aqcoe6G239600, Aqcoe7G397700, Aqcoe2G414700, Aqcoe6G173300, Aqcoe2G063300, Aqcoe5G239000, Aqcoe5G109200, Aqcoe1G161100, Aqcoe3G216300, Aqcoe3G016300, Aqcoe1G403000, Aqcoe7G400300, Aqcoe1G260500, Aqcoe2G064400, Aqcoe2G136700, Aqcoe3G367800,
Aqcoe1G007300, Aqcoe2G385100, Aqcoe7G391600, Aqcoe3G257300, Aqcoe1G482600, Aqcoe5G214400, Aqcoe3G069500, Aqcoe3G309300, Aqcoe5G270600, Aqcoe7G236500, Aqcoe3G306900, Aqcoe2G362600, Aqcoe3G277700, Aqcoe5G259100, Aqcoe0018s0006, Aqcoe2G313400, Aqcoe4G022600, Aqcoe6G029400, Aqcoe1G005500, Aqcoe1G390800, Aqcoe2G307600, Aqcoe6G240600, Aqcoe2G007500, Aqcoe0175s0004, Aqcoe3G141000,
Aqcoe7G233500, Aqcoe5G112900, Aqcoe6G203600, Aqcoe7G385900, Aqcoe5G087500, Aqcoe3G109700, Aqcoe1G193900, Aqcoe5G478400, Aqcoe1G448600, Aqcoe5G240800, Aqcoe2G153900, Aqcoe2G008700, Aqcoe1G219800, Aqcoe3G326200, Aqcoe3G228400, Aqcoe5G462100, Aqcoe3G287500, Aqcoe4G049700, Aqcoe3G305000, Aqcoe2G090400, Aqcoe0017s0010, Aqcoe5G263500, Aqcoe2G256800, Aqcoe7G082800, Aqcoe1G487200,
Aqcoe6G183900, Aqcoe6G028300, Aqcoe7G258400, Aqcoe2G089200, Aqcoe7G157000, Aqcoe3G097900, Aqcoe7G212200, Aqcoe2G028800, Aqcoe6G063600, Aqcoe1G459800, Aqcoe2G345400, Aqcoe7G160400, Aqcoe3G174700, Aqcoe1G075700, Aqcoe2G045700, Aqcoe6G285600, Aqcoe1G071200, Aqcoe2G236800, Aqcoe2G018400, Aqcoe6G219600, Aqcoe1G068400, Aqcoe5G098800, Aqcoe1G014800, Aqcoe3G113300, Aqcoe2G160900,
Aqcoe1G499400, Aqcoe4G174000, Aqcoe5G000200, Aqcoe2G070300, Aqcoe5G277500, Aqcoe6G111700, Aqcoe2G105400, Aqcoe3G366400, Aqcoe2G134100, Aqcoe2G296000, Aqcoe6G023300, Aqcoe2G223100, Aqcoe2G292100, Aqcoe7G056800, Aqcoe5G341400, Aqcoe1G296900, Aqcoe7G350600, Aqcoe5G439900, Aqcoe5G384900, Aqcoe4G311800, Aqcoe3G038600, Aqcoe7G097000, Aqcoe2G052200, Aqcoe6G227000, Aqcoe1G110800,
Aqcoe4G127100, Aqcoe1G468200, Aqcoe7G043900, Aqcoe3G297500, Aqcoe7G360300, Aqcoe7G162900, Aqcoe7G255800, Aqcoe5G126800, Aqcoe4G174100, Aqcoe4G121800, Aqcoe3G006000, Aqcoe7G200300, Aqcoe1G090500, Aqcoe4G014400, Aqcoe7G296600, Aqcoe1G412100, Aqcoe7G166900, Aqcoe5G093500, Aqcoe6G145700, Aqcoe5G205400, Aqcoe5G396300, Aqcoe4G059800, Aqcoe4G145800, Aqcoe4G022400, Aqcoe4G143900,
Aqcoe1G172800, Aqcoe6G209500, Aqcoe1G369900, Aqcoe3G214200, Aqcoe1G004400, Aqcoe5G380600, Aqcoe6G202000, Aqcoe4G252000, Aqcoe3G038300, Aqcoe2G031700, Aqcoe6G027700, Aqcoe1G427600, Aqcoe5G434100, Aqcoe4G067600, Aqcoe2G145200, Aqcoe2G240600, Aqcoe1G310700, Aqcoe6G209400, Aqcoe1G082100, Aqcoe1G466700, Aqcoe7G390800, Aqcoe3G262800, Aqcoe6G034600, Aqcoe4G031100, Aqcoe1G117500,
Aqcoe6G286600, Aqcoe6G224000, Aqcoe5G472800, Aqcoe3G078000, Aqcoe3G109100, Aqcoe5G159000, Aqcoe2G117300, Aqcoe7G109900, Aqcoe5G321900, Aqcoe6G069600, Aqcoe7G009000, Aqcoe5G024000, Aqcoe7G351100, Aqcoe4G301800, Aqcoe5G473700, Aqcoe5G021000, Aqcoe7G320300, Aqcoe4G014200, Aqcoe2G087000, Aqcoe2G065100, Aqcoe4G117600, Aqcoe2G355900, Aqcoe1G048700, Aqcoe5G353400, Aqcoe1G026600,
Aqcoe6G082500, Aqcoe6G028200, Aqcoe7G115400, Aqcoe1G424700, Aqcoe1G263600, Aqcoe7G180100, Aqcoe1G087200, Aqcoe5G460800, Aqcoe3G223200, Aqcoe3G349200, Aqcoe4G143300, Aqcoe7G420600, Aqcoe1G358900, Aqcoe6G286800, Aqcoe6G302100, Aqcoe5G049500, Aqcoe2G165500, Aqcoe2G427900, Aqcoe3G232600, Aqcoe2G148200, Aqcoe6G094800, Aqcoe0017s0008, Aqcoe2G048400, Aqcoe7G154500, Aqcoe2G257900,
Aqcoe4G266400, Aqcoe3G314100, Aqcoe3G256900, Aqcoe1G348300, Aqcoe4G181700, Aqcoe7G167400, Aqcoe3G151300, Aqcoe1G229300, Aqcoe5G474000, Aqcoe1G493700, Aqcoe7G354900, Aqcoe6G269700, Aqcoe7G044000, Aqcoe5G026500, Aqcoe4G223700, Aqcoe5G247500, Aqcoe2G150900, Aqcoe7G192900, Aqcoe4G122800, Aqcoe2G437700, Aqcoe5G213700, Aqcoe2G327300, Aqcoe2G133700, Aqcoe5G456000, Aqcoe2G301700,
Aqcoe1G001100, Aqcoe4G092000, Aqcoe3G100400, Aqcoe4G161400, Aqcoe4G198500, Aqcoe7G088700, Aqcoe3G077100, Aqcoe3G031500, Aqcoe4G097800, Aqcoe2G137700, Aqcoe5G055800, Aqcoe1G054500, Aqcoe5G106400, Aqcoe2G286400, Aqcoe1G496100, Aqcoe3G210100, Aqcoe5G026800, Aqcoe7G194700, Aqcoe5G019900, Aqcoe3G386100, Aqcoe5G445200, Aqcoe7G253900, Aqcoe6G285900, Aqcoe2G438300, Aqcoe6G166000,
Aqcoe2G297100, Aqcoe7G063800, Aqcoe7G128600, Aqcoe2G219800, Aqcoe2G162600, Aqcoe6G054600, Aqcoe7G096500, Aqcoe3G374600, Aqcoe2G416100, Aqcoe4G003700, Aqcoe2G302300, Aqcoe7G029600, Aqcoe7G002400, Aqcoe7G174200, Aqcoe7G011300, Aqcoe2G088800, Aqcoe4G194600, Aqcoe1G133200, Aqcoe0079s0002, Aqcoe6G183500, Aqcoe3G136100, Aqcoe5G411000, Aqcoe7G408300, Aqcoe1G153000, Aqcoe1G137900,
Aqcoe4G190600, Aqcoe2G278100, Aqcoe5G063700, Aqcoe2G064800, Aqcoe5G314200, Aqcoe4G204800, Aqcoe4G314200, Aqcoe3G046200, Aqcoe1G481900, Aqcoe3G034000, Aqcoe6G184600, Aqcoe1G191300, Aqcoe5G440600, Aqcoe1G205000, Aqcoe1G096500, Aqcoe5G087600, Aqcoe2G205100, Aqcoe5G403900, Aqcoe1G323600, Aqcoe5G036500, Aqcoe6G109000, Aqcoe3G360300, Aqcoe7G016100, Aqcoe3G373000, Aqcoe6G096000,
Aqcoe7G084300, Aqcoe2G399400, Aqcoe1G073400, Aqcoe2G301100, Aqcoe5G426900, Aqcoe7G433300, Aqcoe2G138400, Aqcoe5G436300, Aqcoe5G114000, Aqcoe5G419600, Aqcoe5G404900, Aqcoe1G208200, Aqcoe4G223300, Aqcoe3G348100, Aqcoe7G135400, Aqcoe2G327900, Aqcoe3G291400, Aqcoe1G353100, Aqcoe7G422300, Aqcoe7G434300, Aqcoe3G190100, Aqcoe1G448700, Aqcoe7G139400, Aqcoe3G258700, Aqcoe3G338500,
Aqcoe5G175900, Aqcoe1G222700, Aqcoe1G163000, Aqcoe3G134500, Aqcoe2G090100, Aqcoe6G055900, Aqcoe7G253000, Aqcoe7G364500, Aqcoe6G135600, Aqcoe5G093700, Aqcoe1G006400, Aqcoe3G284300, Aqcoe1G418100, Aqcoe1G374700, Aqcoe1G473900, Aqcoe5G075300, Aqcoe5G159200, Aqcoe6G064500, Aqcoe2G251300, Aqcoe3G182800, Aqcoe6G137500, Aqcoe2G231100, Aqcoe2G427400, Aqcoe2G009300, Aqcoe1G129800,
Aqcoe5G183600, Aqcoe1G156600, Aqcoe1G088100, Aqcoe7G384900, Aqcoe5G255400, Aqcoe7G335900, Aqcoe1G303400, Aqcoe2G073800, Aqcoe3G412400, Aqcoe2G337900, Aqcoe4G265800, Aqcoe1G062200, Aqcoe7G008800, Aqcoe1G146400, Aqcoe1G381400, Aqcoe5G351900, Aqcoe3G037700, Aqcoe4G036400, Aqcoe3G395900, Aqcoe5G265900, Aqcoe2G172600, Aqcoe2G285300, Aqcoe5G094100, Aqcoe2G310000, Aqcoe4G021100,
Aqcoe6G217500, Aqcoe2G295300, Aqcoe1G374100, Aqcoe7G105400, Aqcoe5G176100, Aqcoe3G223000, Aqcoe3G189400, Aqcoe6G007900, Aqcoe5G206300, Aqcoe3G217800, Aqcoe4G199100, Aqcoe4G192100, Aqcoe3G298400, Aqcoe2G351800, Aqcoe5G331300, Aqcoe3G045400, Aqcoe1G491500, Aqcoe2G075800, Aqcoe2G144000, Aqcoe3G318400, Aqcoe7G038900, Aqcoe1G217300, Aqcoe3G112700, Aqcoe7G138800, Aqcoe7G258500,
Aqcoe7G396400, Aqcoe2G418500, Aqcoe1G189800, Aqcoe5G232900, Aqcoe3G285100, Aqcoe3G134600, Aqcoe3G228600, Aqcoe5G052700, Aqcoe7G026300, Aqcoe2G313000, Aqcoe1G149300, Aqcoe6G149700, Aqcoe3G233200, Aqcoe6G010100, Aqcoe6G033700, Aqcoe7G270800, Aqcoe6G139500, Aqcoe4G075100, Aqcoe1G498700, Aqcoe3G432600, Aqcoe1G111900, Aqcoe6G224800, Aqcoe1G015600, Aqcoe4G037600, Aqcoe7G006900,
Aqcoe3G370300, Aqcoe5G373900, Aqcoe5G203800, Aqcoe7G015900, Aqcoe7G377200, Aqcoe3G255000, Aqcoe7G023700, Aqcoe7G126300, Aqcoe7G286700, Aqcoe2G179100, Aqcoe1G222100, Aqcoe4G107400, Aqcoe4G010900, Aqcoe5G096100, Aqcoe2G151300, Aqcoe4G256300, Aqcoe5G133200, Aqcoe1G388900, Aqcoe7G249200, Aqcoe4G011600, Aqcoe7G154900, Aqcoe2G121900, Aqcoe1G231400, Aqcoe4G156800, Aqcoe7G035300,
Aqcoe3G304200, Aqcoe3G202500, Aqcoe1G090400, Aqcoe1G249100, Aqcoe5G031900, Aqcoe3G066000, Aqcoe4G003400, Aqcoe7G145800, Aqcoe2G095500, Aqcoe2G152200, Aqcoe4G200800, Aqcoe3G190500, Aqcoe6G056400, Aqcoe1G201500, Aqcoe7G176400, Aqcoe2G185300, Aqcoe6G172500, Aqcoe5G368000, Aqcoe1G499800, Aqcoe1G087800, Aqcoe1G183800, Aqcoe2G351700, Aqcoe5G443600, Aqcoe6G184300, Aqcoe2G147500,
Aqcoe1G357800, Aqcoe3G348700, Aqcoe5G107600, Aqcoe5G200800, Aqcoe6G009700, Aqcoe5G045800, Aqcoe1G266900, Aqcoe2G095600, Aqcoe3G417000, Aqcoe2G432200, Aqcoe1G072500, Aqcoe4G196000, Aqcoe7G295300, Aqcoe5G050100, Aqcoe7G092900, Aqcoe7G190000, Aqcoe2G232000, Aqcoe5G206700, Aqcoe5G043700, Aqcoe5G464100, Aqcoe4G313400, Aqcoe7G283200, Aqcoe2G244600, Aqcoe7G121300, Aqcoe7G163200,
Aqcoe4G196100, Aqcoe5G323400, Aqcoe4G044600, Aqcoe2G207500, Aqcoe3G386600, Aqcoe7G328900, Aqcoe5G219500, Aqcoe3G422800, Aqcoe2G429000, Aqcoe6G085000, Aqcoe6G155700, Aqcoe4G180600, Aqcoe3G026500, Aqcoe7G177900, Aqcoe3G054700, Aqcoe2G388000, Aqcoe6G122300, Aqcoe1G321000, Aqcoe3G132900, Aqcoe7G374600, Aqcoe7G287500, Aqcoe3G014500, Aqcoe1G043400, Aqcoe7G008500, Aqcoe5G457100,
Aqcoe5G306100, Aqcoe5G165900, Aqcoe1G110500, Aqcoe1G211900, Aqcoe4G235200, Aqcoe3G411800, Aqcoe6G015600, Aqcoe2G193100, Aqcoe4G206900, Aqcoe5G445100, Aqcoe1G142100, Aqcoe3G362700, Aqcoe6G052800, Aqcoe7G057500, Aqcoe7G043400, Aqcoe4G142900, Aqcoe2G063900, Aqcoe6G045400, Aqcoe1G149200, Aqcoe2G431000, Aqcoe5G334400, Aqcoe1G104600, Aqcoe5G423700, Aqcoe7G335100, Aqcoe4G013800
